A KEGG organism pathway
Organism: Nakaseomyces glabratus (Eukaryotes > Fungi > Ascomycetes > Saccharomycetes)
Derived from the reference map by orthology, which does not show that the pathway is active here.

Interactions and regulation (reference wiring, genes placed by orthology):
  GVI51_F04895 activates GVI51_G09581.
  GVI51_G09581 activates GVI51_K01441 group (GVI51_K01441, GVI51_F00385, GVI51_M12551, GVI51_L05247, GVI51_G04697, GVI51_K06941, GVI51_G07777).

Genes:
  GVI51_F04895 (2887791): uncharacterized protein [K04393]
  GVI51_G09581 (2888261): uncharacterized protein [K23612]
  GVI51_K01441 (2890020): uncharacterized protein [K17260]
  GVI51_F00385 (2887664): uncharacterized protein [K18584]
  GVI51_K06941 (2890391): uncharacterized protein [K05757]
  GVI51_G07777 (2888321): uncharacterized protein [K05758]
  GVI51_G04697 (2888300): uncharacterized protein [K05756]
  GVI51_L05247 (2890788): uncharacterized protein [K05755]
  GVI51_M12551 (2891441): uncharacterized protein [K05754]
  GVI51_G06567 (2888234): uncharacterized protein [K16938]
  GVI51_A03553 (2886384): uncharacterized protein [K04646]
  RHO1 (2888920): RHO1 [K04513]

Name of this pathway: Bacterial invasion of epithelial cells - Nakaseomyces glabratus
KEGG pathway cgr05100
Class: Human Diseases > Infectious disease: bacterial
